A KEGG organism pathway
Organism: Desulfolutivibrio sulfodismutans (Prokaryotes > Bacteria > Thermodesulfobacteriota > Desulfolutivibrio)
Derived from the reference map by orthology, which does not show that the pathway is active here.

Reactions:
  1-Acyl-sn-glycerol 3-phosphate => Phosphatidate. Phosphatidate + CoA <=> 1-Acyl-sn-glycerol 3-phosphate + Acyl-CoA (R02241, EC 2.3.1.51). Catalysed by 1-acyl-sn-glycerol-3-phosphate acyltransferase: GD606_07995.
  Glycerol => sn-Glycerol 3-phosphate. ATP + Glycerol <=> ADP + sn-Glycerol 3-phosphate (R00847, EC 2.7.1.30). Catalysed by glycerol kinase: glpK (GD606_03250).
  Acyl phosphate + sn-Glycerol 3-phosphate => 1-Acyl-sn-glycerol 3-phosphate. Acyl phosphate + sn-Glycerol 3-phosphate <=> 1-Acyl-sn-glycerol 3-phosphate + Orthophosphate (R12241, EC 2.3.1.275). Catalysed by acyl phosphate:glycerol-3-phosphate acyltransferase: plsY (GD606_10820).
  1,2-Diacyl-sn-glycerol => Phosphatidate. ATP + 1,2-Diacyl-sn-glycerol <=> ADP + Phosphatidate (R02240, EC 2.7.1.107). Catalysed by diacylglycerol kinase (ATP): GD606_16525.
  Digalactosyl-diacylglycerol => 1,2-Diacyl-3-beta-D-galactosyl-sn-glycerol. Digalactosyl-diacylglycerol + H2O <=> 1,2-Diacyl-3-beta-D-galactosyl-sn-glycerol + D-Galactose (R04470, EC 3.2.1.22). Catalysed by alpha-galactosidase: melA (GD606_13935).
  Glycerol <=> Glycerone. Glycerol + NAD+ <=> Glycerone + NADH + H+ (R01034, EC 1.1.1.6). Catalysed by glycerol dehydrogenase: GD606_19555.
  D-Glyceraldehyde <=> D-Glycerate. D-Glyceraldehyde + NAD+ + H2O <=> D-Glycerate + NADH + H+ (R01752, EC 1.2.1.3). Catalysed by aldehyde dehydrogenase (NAD+): GD606_12240.
  Acyl-[acyl-carrier protein] => Acyl phosphate. Acyl-[acyl-carrier protein] + Orthophosphate <=> Acyl phosphate + Acyl-carrier protein (R12240, EC 2.3.1.274). Catalysed by phosphate acyltransferase: plsX (GD606_16460).

The pathway described above: Glycerolipid metabolism - Desulfolutivibrio sulfodismutans
KEGG pathway dsd00561
Class: Metabolism > Lipid metabolism
